One subsystem of EMBL GEMs Myxococcus fulvus HW 1, a genome-scale metabolic model of Myxococcus fulvus HW 1: 4 reactions and 5 genes.
The model file names no subsystems; reactions are grouped by the subsystem or pathway that their identifiers have in BiGG, VMH, KEGG or MetaCyc, so a group may be only a fragment of its pathway.

1. Adenosine 5'-phosphosulfate reductase;, EC 1.8.4.10
   Adenosine 5'-phosphosulfate + Reduced thioredoxin => AMP + 2 H+ + Sulfite + Oxidized thioredoxin  (cytosol)
   Genes: WP_013938923.1

2. Sulfite reductase (NADPH2), EC 1.8.1.2
   5 H+ + 3 Nicotinamide adenine dinucleotide phosphate - reduced + Sulfite => 3 H2O + Hydrogen sulfide + 3 Nicotinamide adenine dinucleotide phosphate  (cytosol)
   Genes: WP_013938917.1 and WP_013938918.1

3. FMNH2 dependent monooxygenase
   Reduced FMN + O2 + Taurine => Aminoacetaldehyde + FMN + H+ + H2O + Sulfite  (cytosol)

4. Aminoacetaldehyde oxidation
   Aminoacetaldehyde + H2O + Nicotinamide adenine dinucleotide => Glycine + 2 H+ + Nicotinamide adenine dinucleotide - reduced  (cytosol)
   Genes: WP_013941588.1 or WP_043711375.1

Subsystem: Sulfur metabolism